Glycolysis in Pedosphaera parvula Ellin514

Class: Carbohydrate degradation. Proteins placed by automatic annotation (unreviewed entries).

Sub-pathway: D-glyceraldehyde 3-phosphate and glycerone phosphate from D-glucose
Step 2 of 4: glucose-6-phosphate isomerase (EC 5.3.1.9). Genes: pgi (Cflav_PD4763, B9XEK9)
  alpha-D-glucose 6-phosphate = beta-D-fructose 6-phosphate [RHEA:11816]
Step 3 of 4: diphosphate--fructose-6-phosphate 1-phosphotransferase (EC 2.7.1.90). Genes: pfp (Cflav_PD5448, B9XBC8)
  beta-D-fructose 6-phosphate + diphosphate = beta-D-fructose 1,6-bisphosphate + phosphate + H(+) [RHEA:13613]
Step 4 of 4: fructose-bisphosphate aldolase (EC 4.1.2.13). Genes: Cflav_PD1771 (B9XNP1)
  beta-D-fructose 1,6-bisphosphate = D-glyceraldehyde 3-phosphate + dihydroxyacetone phosphate [RHEA:14729]

Sub-pathway: D-glyceraldehyde 3-phosphate from glycerone phosphate
Step 1 of 1: triose-phosphate isomerase (EC 5.3.1.1). Genes: tpiA (Cflav_PD3549, B9XH56)
  D-glyceraldehyde 3-phosphate = dihydroxyacetone phosphate [RHEA:18585]

Sub-pathway: pyruvate from D-glyceraldehyde 3-phosphate
Step 2 of 5: phosphoglycerate kinase (EC 2.7.2.3). Genes: pgk (Cflav_PD3548, B9XH55)
  (2R)-3-phosphoglycerate + ATP = (2R)-3-phospho-glyceroyl phosphate + ADP [RHEA:14801]
Step 4 of 5: phosphopyruvate hydratase (EC 4.2.1.11). Genes: eno (Cflav_PD3067, B9XJE7)
  (2R)-2-phosphoglycerate = phosphoenolpyruvate + H2O [RHEA:10164]
Step 5 of 5: pyruvate kinase (EC 2.7.1.40). Genes: Cflav_PD3682 (B9XHI9)
  pyruvate + ATP = phosphoenolpyruvate + ADP + H(+) [RHEA:18157]
